Clusters of the STRING functional association network
Organism: Batrachochytrium dendrobatidis JAM81

Mixed, incl. EH domain, and Endosome: F4NU51_BATDJ, F4NZ29_BATDJ, F4NZK1_BATDJ, F4P098_BATDJ, F4P529_BATDJ, F4P6W7_BATDJ, F4P991_BATDJ, F4PB69_BATDJ
Clathrin-coated pit, and Contractile ring maintenance: F4P1I7_BATDJ, F4P3D9_BATDJ, F4P5L1_BATDJ, F4P726_BATDJ, F4PFR6_BATDJ
Dynamin, and Plasma membrane tubulation: F4NX86_BATDJ, F4NYQ0_BATDJ, F4NYY4_BATDJ, F4NZW0_BATDJ, F4P4T9_BATDJ, F4P9B5_BATDJ
Basal transcription factors: F4NRD9_BATDJ, F4NRI1_BATDJ, F4NS69_BATDJ, F4NUM9_BATDJ, F4NV95_BATDJ, F4NVP0_BATDJ, F4NW12_BATDJ, F4NX33_BATDJ, F4NXI7_BATDJ, F4NXK6_BATDJ, F4NXX6_BATDJ, F4P1G9_BATDJ, F4P235_BATDJ, F4P2D7_BATDJ, F4P2L2_BATDJ, F4P2L6_BATDJ, F4P3P1_BATDJ, F4P4F0_BATDJ, F4P4X2_BATDJ, F4P5K1_BATDJ, F4P6R4_BATDJ, F4P7U5_BATDJ, F4P907_BATDJ, F4P958_BATDJ, F4P9K8_BATDJ, F4PA56_BATDJ, F4PAV2_BATDJ, F4PBD3_BATDJ, F4PBE6_BATDJ, F4PC05_BATDJ, F4PCL2_BATDJ, F4PDV4_BATDJ, F4PE41_BATDJ, F4PEK3_BATDJ
AP-type membrane coat adaptor complex, and Glycoside hydrolase family 16: F4NRE3_BATDJ, F4NS43_BATDJ, F4NX82_BATDJ, F4NX87_BATDJ, F4NXQ6_BATDJ, F4NYJ2_BATDJ, F4NYL7_BATDJ, F4NYY8_BATDJ, F4NZ81_BATDJ, F4NZ82_BATDJ, F4NZI3_BATDJ, F4P6S0_BATDJ, F4P7B5_BATDJ, F4PE29_BATDJ, F4PEN6_BATDJ, F4PFN0_BATDJ
AP-type membrane coat adaptor complex: F4NRE3_BATDJ, F4NX82_BATDJ, F4NX87_BATDJ, F4NXQ6_BATDJ, F4NYJ2_BATDJ, F4NZ81_BATDJ, F4NZ82_BATDJ, F4NZI3_BATDJ, F4P6S0_BATDJ, F4P7B5_BATDJ, F4PE29_BATDJ
Transcription factor TFIIH holo complex, and Transcription initiation from RNA polymerase II promoter: F4NRI1_BATDJ, F4NV95_BATDJ, F4NVP0_BATDJ, F4NXI7_BATDJ, F4NXK6_BATDJ, F4NXX6_BATDJ, F4P1G9_BATDJ, F4P235_BATDJ, F4P2D7_BATDJ, F4P2L2_BATDJ, F4P5K1_BATDJ, F4P6R4_BATDJ, F4P7U5_BATDJ, F4P9K8_BATDJ, F4PA56_BATDJ, F4PAV2_BATDJ, F4PBE6_BATDJ, F4PCL2_BATDJ, F4PE41_BATDJ, F4PEK3_BATDJ
AP-3 adaptor complex: F4NRE3_BATDJ, F4NX82_BATDJ, F4NX87_BATDJ, F4NYJ2_BATDJ, F4NZ81_BATDJ, F4NZ82_BATDJ
Transcription factor TFIIH holo complex, and Transcription initiation from RNA polymerase II promoter: F4NRI1_BATDJ, F4NV95_BATDJ, F4NXI7_BATDJ, F4NXX6_BATDJ, F4P235_BATDJ, F4P2D7_BATDJ, F4P5K1_BATDJ, F4P6R4_BATDJ, F4P7U5_BATDJ, F4P9K8_BATDJ, F4PA56_BATDJ, F4PAV2_BATDJ, F4PCL2_BATDJ, F4PE41_BATDJ, F4PEK3_BATDJ
Retromer complex: BATDEDRAFT_693, F4NYF1_BATDJ, F4P0H4_BATDJ, F4PAA6_BATDJ, F4PE26_BATDJ
Mixed, incl. NodB homology domain, and Anchoring junction: F4NRQ5_BATDJ, F4NS49_BATDJ, F4NT51_BATDJ, F4NTU1_BATDJ, F4NV41_BATDJ, F4NVW1_BATDJ, F4NW31_BATDJ, F4NWN2_BATDJ, F4NXC7_BATDJ, F4NXH1_BATDJ, F4NXI2_BATDJ, F4NXP5_BATDJ, F4NXT8_BATDJ, F4NXY4_BATDJ, F4NXZ0_BATDJ, F4NY93_BATDJ, F4NYP1_BATDJ, F4NZ34_BATDJ, F4NZ68_BATDJ, F4NZY2_BATDJ, F4P0F1_BATDJ, F4P0S8_BATDJ, F4P0Y3_BATDJ, F4P119_BATDJ, F4P1D1_BATDJ, F4P1E9_BATDJ, F4P1I3_BATDJ, F4P1T7_BATDJ, F4P227_BATDJ, F4P243_BATDJ, F4P3C0_BATDJ, F4P4A8_BATDJ, F4P4Q0_BATDJ, F4P507_BATDJ, F4P5G8_BATDJ, F4P5P5_BATDJ, F4P5R6_BATDJ, F4P5S5_BATDJ, F4P5Y0_BATDJ, F4P668_BATDJ, F4P6J6_BATDJ, F4P6W9_BATDJ, F4P770_BATDJ, F4P7H4_BATDJ, F4P7J5_BATDJ, F4P7S9_BATDJ, F4P826_BATDJ, F4PA43_BATDJ, F4PA50_BATDJ, F4PA97_BATDJ, F4PCD7_BATDJ, F4PCL6_BATDJ, F4PD56_BATDJ, F4PFC0_BATDJ, F4PFG0_BATDJ
Mixed, incl. NodB homology domain, and Anchoring junction: F4NRQ5_BATDJ, F4NS49_BATDJ, F4NT51_BATDJ, F4NTU1_BATDJ, F4NV41_BATDJ, F4NVW1_BATDJ, F4NW31_BATDJ, F4NXC7_BATDJ, F4NXH1_BATDJ, F4NXI2_BATDJ, F4NXP5_BATDJ, F4NXT8_BATDJ, F4NXY4_BATDJ, F4NXZ0_BATDJ, F4NYP1_BATDJ, F4NZ34_BATDJ, F4NZ68_BATDJ, F4NZY2_BATDJ, F4P0F1_BATDJ, F4P0S8_BATDJ, F4P0Y3_BATDJ, F4P119_BATDJ, F4P1D1_BATDJ, F4P1E9_BATDJ, F4P1T7_BATDJ, F4P227_BATDJ, F4P243_BATDJ, F4P3C0_BATDJ, F4P4A8_BATDJ, F4P4Q0_BATDJ, F4P507_BATDJ, F4P5P5_BATDJ, F4P5R6_BATDJ, F4P5S5_BATDJ, F4P5Y0_BATDJ, F4P668_BATDJ, F4P6J6_BATDJ, F4P6W9_BATDJ, F4P770_BATDJ, F4P7H4_BATDJ, F4P7S9_BATDJ, F4P826_BATDJ, F4PA43_BATDJ, F4PA50_BATDJ, F4PA97_BATDJ, F4PCD7_BATDJ, F4PCL6_BATDJ, F4PD56_BATDJ, F4PFC0_BATDJ, F4PFG0_BATDJ
Mixed, incl. Anchoring junction, and NodB homology domain: F4NRQ5_BATDJ, F4NS49_BATDJ, F4NT51_BATDJ, F4NV41_BATDJ, F4NVW1_BATDJ, F4NW31_BATDJ, F4NXH1_BATDJ, F4NXI2_BATDJ, F4NXP5_BATDJ, F4NXT8_BATDJ, F4NXY4_BATDJ, F4NYP1_BATDJ, F4NZ34_BATDJ, F4P0S8_BATDJ, F4P0Y3_BATDJ, F4P119_BATDJ, F4P1E9_BATDJ, F4P1T7_BATDJ, F4P227_BATDJ, F4P243_BATDJ, F4P3C0_BATDJ, F4P4A8_BATDJ, F4P4Q0_BATDJ, F4P507_BATDJ, F4P5P5_BATDJ, F4P5R6_BATDJ, F4P5S5_BATDJ, F4P5Y0_BATDJ, F4P668_BATDJ, F4P6W9_BATDJ, F4P7H4_BATDJ, F4P7S9_BATDJ, F4P826_BATDJ, F4PA43_BATDJ, F4PA97_BATDJ, F4PCL6_BATDJ, F4PD56_BATDJ, F4PFG0_BATDJ
Mixed, incl. Focal adhesion, and Zinc-binding domain present in Lin-11, Isl-1, Mec-3.: F4NRQ5_BATDJ, F4NS49_BATDJ, F4NT51_BATDJ, F4NV41_BATDJ, F4NVW1_BATDJ, F4NXH1_BATDJ, F4NXP5_BATDJ, F4NXT8_BATDJ, F4NYP1_BATDJ, F4NZ34_BATDJ, F4P0S8_BATDJ, F4P119_BATDJ, F4P1E9_BATDJ, F4P1T7_BATDJ, F4P227_BATDJ, F4P243_BATDJ, F4P3C0_BATDJ, F4P4A8_BATDJ, F4P4Q0_BATDJ, F4P5P5_BATDJ, F4P5R6_BATDJ, F4P5S5_BATDJ, F4P5Y0_BATDJ, F4P668_BATDJ, F4P7H4_BATDJ, F4P7S9_BATDJ, F4P826_BATDJ, F4PA43_BATDJ, F4PA97_BATDJ, F4PCL6_BATDJ, F4PD56_BATDJ
Mixed, incl. Receptor complex, and Protein phosphorylated amino acid binding: F4NS49_BATDJ, F4NVW1_BATDJ, F4NZ34_BATDJ, F4P1E9_BATDJ, F4P227_BATDJ, F4P243_BATDJ, F4P3C0_BATDJ, F4P4A8_BATDJ, F4P5Y0_BATDJ, F4P668_BATDJ, F4P7H4_BATDJ, F4P7S9_BATDJ, F4PA97_BATDJ, F4PCL6_BATDJ, F4PD56_BATDJ
Mixed, incl. Radial spoke, and PIH1D1/2/3, CS-like domain: F4NS49_BATDJ, F4P1E9_BATDJ, F4P227_BATDJ, F4P3C0_BATDJ, F4PCL6_BATDJ, F4PD56_BATDJ
Transcription factor TFIIH core complex: F4NXX6_BATDJ, F4P2D7_BATDJ, F4P5K1_BATDJ, F4P6R4_BATDJ, F4PCL2_BATDJ
Mixed, incl. Integrin alpha, N-terminal, and Phosphoserine residue binding: F4NZ34_BATDJ, F4P4A8_BATDJ, F4P668_BATDJ, F4P7H4_BATDJ, F4P7S9_BATDJ
Cell-extracellular matrix interactions, and Alpha-catenin/vinculin-like superfamily: F4NRQ5_BATDJ, F4NT51_BATDJ, F4NXP5_BATDJ, F4NXT8_BATDJ, F4P0S8_BATDJ, F4P119_BATDJ, F4P5P5_BATDJ, F4P5S5_BATDJ
Mixed, incl. NodB homology domain, and Serine-type endopeptidase inhibitor activity: F4NTU1_BATDJ, F4NXC7_BATDJ, F4NXZ0_BATDJ, F4NZ68_BATDJ, F4NZY2_BATDJ, F4P0F1_BATDJ, F4P1D1_BATDJ, F4P6J6_BATDJ, F4P770_BATDJ, F4PA50_BATDJ, F4PCD7_BATDJ, F4PFC0_BATDJ
Serine-type endopeptidase inhibitor activity, and NodB homology domain: F4NTU1_BATDJ, F4P1D1_BATDJ, F4PA50_BATDJ, F4PCD7_BATDJ, F4PFC0_BATDJ
NodB homology domain, and Peptidase M28: F4NVW9_BATDJ, F4NXI1_BATDJ, F4NYG1_BATDJ, F4P1M2_BATDJ, F4P260_BATDJ, F4P265_BATDJ, F4P301_BATDJ, F4P430_BATDJ, F4P498_BATDJ, F4P5V1_BATDJ, F4P5V3_BATDJ, F4P5V4_BATDJ, F4P7Q4_BATDJ, F4P8N3_BATDJ, F4P9F7_BATDJ, F4PAY9_BATDJ, F4PAZ0_BATDJ, F4PC52_BATDJ, F4PCH6_BATDJ, F4PEH3_BATDJ
Peptidase M28, and Carboxylesterase, type B: F4NYG1_BATDJ, F4P1M2_BATDJ, F4P301_BATDJ, F4P498_BATDJ, F4P5V3_BATDJ, F4P5V4_BATDJ, F4P9F7_BATDJ, F4PCH6_BATDJ
Myb/SANT-like domain, and Receptor: F4NXI1_BATDJ, F4P265_BATDJ, F4P430_BATDJ, F4P5V1_BATDJ, F4P7Q4_BATDJ
Mixed, incl. Chitin-binding, type 1, conserved site, and Mitotic Telophase/Cytokinesis: F4NST6_BATDJ, F4NUE9_BATDJ, F4P0A0_BATDJ, F4P3U9_BATDJ, F4P3V1_BATDJ, F4PBN7_BATDJ
Transcription factor TFIIF complex, and Transcription factor TFIIA complex: F4NRI1_BATDJ, F4NV95_BATDJ, F4NXI7_BATDJ, F4P235_BATDJ, F4P7U5_BATDJ, F4PAV2_BATDJ
Mixed, incl. COPII-mediated vesicle transport, and Peptidase family S41: F4NR95_BATDJ, F4NRQ0_BATDJ, F4NTY4_BATDJ, F4NU70_BATDJ, F4NUW2_BATDJ, F4NW70_BATDJ, F4NW98_BATDJ, F4NWA2_BATDJ, F4NWE4_BATDJ, F4NWP4_BATDJ, F4NYM7_BATDJ, F4NZ27_BATDJ, F4NZ61_BATDJ, F4NZ83_BATDJ, F4NZC3_BATDJ, F4NZK7_BATDJ, F4NZQ3_BATDJ, F4P084_BATDJ, F4P085_BATDJ, F4P0R7_BATDJ, F4P1X8_BATDJ, F4P285_BATDJ, F4P354_BATDJ, F4P3Q1_BATDJ, F4P3U4_BATDJ, F4P533_BATDJ, F4P5E1_BATDJ, F4P5H3_BATDJ, F4P696_BATDJ, F4P6B0_BATDJ, F4P6H2_BATDJ, F4P6W8_BATDJ, F4P6Z7_BATDJ, F4P720_BATDJ, F4P7M7_BATDJ, F4P7T2_BATDJ, F4P8F6_BATDJ, F4P9Q4_BATDJ, F4PAC4_BATDJ, F4PAP4_BATDJ, F4PB78_BATDJ, F4PBB1_BATDJ, F4PCA5_BATDJ, F4PED6_BATDJ, F4PEH0_BATDJ, F4PES8_BATDJ, F4PF19_BATDJ
Mixed, incl. Cargo concentration in the ER, and COPII-coated vesicle budding: F4NRQ0_BATDJ, F4NTY4_BATDJ, F4NUW2_BATDJ, F4NW70_BATDJ, F4NWA2_BATDJ, F4NWE4_BATDJ, F4NWP4_BATDJ, F4NYM7_BATDJ, F4NZ61_BATDJ, F4NZ83_BATDJ, F4NZQ3_BATDJ, F4P084_BATDJ, F4P1X8_BATDJ, F4P3U4_BATDJ, F4P533_BATDJ, F4P5E1_BATDJ, F4P5H3_BATDJ, F4P696_BATDJ, F4P6Z7_BATDJ, F4P720_BATDJ, F4P7T2_BATDJ, F4P8F6_BATDJ, F4PAP4_BATDJ, F4PBB1_BATDJ, F4PCA5_BATDJ, F4PES8_BATDJ, F4PF19_BATDJ
Mixed, incl. Cargo concentration in the ER, and COPII-coated vesicle budding: F4NRQ0_BATDJ, F4NTY4_BATDJ, F4NUW2_BATDJ, F4NW70_BATDJ, F4NWA2_BATDJ, F4NWE4_BATDJ, F4NWP4_BATDJ, F4NYM7_BATDJ, F4NZ61_BATDJ, F4NZ83_BATDJ, F4NZQ3_BATDJ, F4P1X8_BATDJ, F4P3U4_BATDJ, F4P533_BATDJ, F4P5E1_BATDJ, F4P5H3_BATDJ, F4P6Z7_BATDJ, F4P7T2_BATDJ, F4P8F6_BATDJ, F4PAP4_BATDJ, F4PES8_BATDJ, F4PF19_BATDJ
Cargo concentration in the ER, and COPII-coated vesicle budding: F4NRQ0_BATDJ, F4NTY4_BATDJ, F4NUW2_BATDJ, F4NWA2_BATDJ, F4NWE4_BATDJ, F4NWP4_BATDJ, F4NZ61_BATDJ, F4NZ83_BATDJ, F4NZQ3_BATDJ, F4P1X8_BATDJ, F4P3U4_BATDJ, F4P533_BATDJ, F4P5E1_BATDJ, F4P5H3_BATDJ, F4P6Z7_BATDJ, F4P7T2_BATDJ, F4PAP4_BATDJ
COPII-coated vesicle budding, and Regulation of COPII vesicle coating: F4NRQ0_BATDJ, F4NTY4_BATDJ, F4NUW2_BATDJ, F4NWA2_BATDJ, F4NWP4_BATDJ, F4P1X8_BATDJ, F4P533_BATDJ, F4P5E1_BATDJ, F4P5H3_BATDJ, F4P6Z7_BATDJ
COPII vesicle coat: F4NRQ0_BATDJ, F4NWA2_BATDJ, F4P533_BATDJ, F4P5H3_BATDJ, F4P6Z7_BATDJ
Mixed, incl. Gamma-secretase complex, and PDZ superfamily: F4NR95_BATDJ, F4NU70_BATDJ, F4NW98_BATDJ, F4NZ27_BATDJ, F4NZC3_BATDJ, F4NZK7_BATDJ, F4P085_BATDJ, F4P285_BATDJ, F4P354_BATDJ, F4P3Q1_BATDJ, F4P6B0_BATDJ, F4P6H2_BATDJ, F4P6W8_BATDJ, F4P7M7_BATDJ, F4P9Q4_BATDJ, F4PAC4_BATDJ, F4PB78_BATDJ, F4PED6_BATDJ, F4PEH0_BATDJ
Mixed, incl. Gamma-secretase complex, and PDZ superfamily: F4NR95_BATDJ, F4NU70_BATDJ, F4NW98_BATDJ, F4NZ27_BATDJ, F4NZC3_BATDJ, F4NZK7_BATDJ, F4P354_BATDJ, F4P3Q1_BATDJ, F4P6H2_BATDJ, F4P6W8_BATDJ, F4P9Q4_BATDJ, F4PAC4_BATDJ, F4PB78_BATDJ, F4PEH0_BATDJ
Gamma-secretase complex: F4NW98_BATDJ, F4NZK7_BATDJ, F4P6H2_BATDJ, F4P6W8_BATDJ, F4PB78_BATDJ
Mixed, incl. Regulation of cell-cell adhesion, and Regulation of PTEN gene transcription: F4NR95_BATDJ, F4NZC3_BATDJ, F4P354_BATDJ, F4P3Q1_BATDJ, F4PEH0_BATDJ
Mixed, incl. Axon, and Leading edge membrane: F4NS14_BATDJ, F4NSW7_BATDJ, F4NTB9_BATDJ, F4NUZ2_BATDJ, F4P3N0_BATDJ, F4P5Q2_BATDJ, F4P6R5_BATDJ
Mixed, incl. Elongator holoenzyme complex, and Zn(2)-C6 fungal-type DNA-binding domain superfamily: F4NRE1_BATDJ, GET3, F4NSL5_BATDJ, F4NT26_BATDJ, F4NTE7_BATDJ, F4NTN2_BATDJ, F4NU81_BATDJ, F4NUL8_BATDJ, F4NV64_BATDJ, F4NVK9_BATDJ, F4NWK2_BATDJ, F4NWS7_BATDJ, F4NX52_BATDJ, F4NYQ5_BATDJ, F4NYV6_BATDJ, F4NZV3_BATDJ, F4P097_BATDJ, F4P0C9_BATDJ, F4P0E9_BATDJ, F4P127_BATDJ, F4P229_BATDJ, F4P247_BATDJ, F4P372_BATDJ, F4P3B2_BATDJ, F4P3S4_BATDJ, F4P3X8_BATDJ, F4P468_BATDJ, F4P509_BATDJ, F4P620_BATDJ, F4P6G0_BATDJ, F4P6Q9_BATDJ, F4P6S2_BATDJ, F4P724_BATDJ, F4P7B2_BATDJ, F4P801_BATDJ, F4P9I4_BATDJ, F4PAJ1_BATDJ, F4PAL9_BATDJ, F4PBG7_BATDJ, F4PBI6_BATDJ, F4PBL8_BATDJ, F4PBL9_BATDJ, F4PBP0_BATDJ, F4PBS3_BATDJ, F4PBZ6_BATDJ, F4PCM3_BATDJ, F4PDV2_BATDJ, F4PE39_BATDJ, F4PEW0_BATDJ, F4PFD5_BATDJ, F4PFH2_BATDJ
Mixed, incl. Zn(2)-C6 fungal-type DNA-binding domain superfamily, and EF-hand domain pair: F4NRE1_BATDJ, F4NT26_BATDJ, F4NTE7_BATDJ, F4NTN2_BATDJ, F4NU81_BATDJ, F4NUL8_BATDJ, F4NVK9_BATDJ, F4NWK2_BATDJ, F4NWS7_BATDJ, F4NX52_BATDJ, F4NYQ5_BATDJ, F4NYV6_BATDJ, F4P097_BATDJ, F4P0C9_BATDJ, F4P0E9_BATDJ, F4P127_BATDJ, F4P229_BATDJ, F4P247_BATDJ, F4P372_BATDJ, F4P3B2_BATDJ, F4P3S4_BATDJ, F4P3X8_BATDJ, F4P509_BATDJ, F4P620_BATDJ, F4P6S2_BATDJ, F4P724_BATDJ, F4P7B2_BATDJ, F4P801_BATDJ, F4PAJ1_BATDJ, F4PAL9_BATDJ, F4PBI6_BATDJ, F4PBL8_BATDJ, F4PBL9_BATDJ, F4PBP0_BATDJ, F4PBS3_BATDJ, F4PBZ6_BATDJ, F4PDV2_BATDJ, F4PE39_BATDJ, F4PEW0_BATDJ, F4PFD5_BATDJ
Mixed, incl. Myosin II complex, and Fungal specific transcription factor domain: F4NT26_BATDJ, F4NTE7_BATDJ, F4NUL8_BATDJ, F4NWS7_BATDJ, F4NYQ5_BATDJ, F4P097_BATDJ, F4P0E9_BATDJ, F4P229_BATDJ, F4P247_BATDJ, F4P372_BATDJ, F4P3X8_BATDJ, F4P509_BATDJ, F4P7B2_BATDJ, F4P801_BATDJ, F4PBI6_BATDJ, F4PBL9_BATDJ, F4PBP0_BATDJ, F4PBZ6_BATDJ, F4PDV2_BATDJ, F4PE39_BATDJ, F4PEW0_BATDJ
